Pathway: Aminoacyl-tRNA biosynthesis - Brevibacillus humidisoli
KEGG pathway bhui00970
Organism: Brevibacillus humidisoli (Prokaryotes > Bacteria > Bacilli > Brevibacillus)
Projected from a reference pathway through KEGG orthologs, so not all of it need apply to this organism.
Class: Genetic Information Processing > Translation

Reactions
L-Tyrosine => L-Tyrosyl-tRNA(Tyr). ATP + L-Tyrosine + tRNA(Tyr) <=> AMP + Diphosphate + L-Tyrosyl-tRNA(Tyr) (R02918, EC 6.1.1.1). Catalysed by tyrosyl-tRNA synthetase: tyrS (LOK74_03225).
L-Alanine => L-Alanyl-tRNA. ATP + L-Alanine + tRNA(Ala) <=> AMP + Diphosphate + L-Alanyl-tRNA (R03038, EC 6.1.1.7). Catalysed by alanyl-tRNA synthetase: alaS (LOK74_12895).
L-Arginine => L-Arginyl-tRNA(Arg). ATP + L-Arginine + tRNA(Arg) <=> AMP + Diphosphate + L-Arginyl-tRNA(Arg) (R03646, EC 6.1.1.19). Catalysed by arginyl-tRNA synthetase: argS (LOK74_11320).
L-Asparagine => L-Asparaginyl-tRNA(Asn). ATP + L-Asparagine + tRNA(Asn) <=> AMP + Diphosphate + L-Asparaginyl-tRNA(Asn) (R03648, EC 6.1.1.22). Catalysed by asparaginyl-tRNA synthetase: asnS (LOK74_09660).
L-Asparaginyl-tRNA(Asn) => L-Aspartyl-tRNA(Asn). L-Asparaginyl-tRNA(Asn) + L-Glutamate + Orthophosphate + ADP <=> L-Aspartyl-tRNA(Asn) + L-Glutamine + ATP + H2O (R04212, EC 6.3.5.6). Catalysed by aspartyl-tRNA(Asn)/glutamyl-tRNA(Gln) amidotransferase subunit A: gatA (LOK74_00275); aspartyl-tRNA(Asn)/glutamyl-tRNA(Gln) amidotransferase subunit B: gatB (LOK74_00280); aspartyl-tRNA(Asn)/glutamyl-tRNA(Gln) amidotransferase subunit C: gatC (LOK74_00270).
L-Cysteine => L-Cysteinyl-tRNA(Cys). ATP + L-Cysteine + tRNA(Cys) <=> AMP + Diphosphate + L-Cysteinyl-tRNA(Cys) (R03650, EC 6.1.1.16). Catalysed by cysteinyl-tRNA synthetase: cysS (LOK74_21905).
L-Glutamate => L-Glutamyl-tRNA(Gln). ATP + L-Glutamate + tRNA(Gln) <=> AMP + Diphosphate + L-Glutamyl-tRNA(Gln) (R03651, EC 6.1.1.24). Catalysed by nondiscriminating glutamyl-tRNA synthetase: gltX (LOK74_21895).
L-Glutamine => Glutaminyl-tRNA. ATP + L-Glutamine + tRNA(Gln) <=> AMP + Diphosphate + Glutaminyl-tRNA (R03652, EC 6.1.1.18). Catalysed by glutaminyl-tRNA synthetase: LOK74_19860.
Glutaminyl-tRNA => L-Glutamyl-tRNA(Gln). Glutaminyl-tRNA + L-Glutamate + Orthophosphate + ADP <=> L-Glutamyl-tRNA(Gln) + L-Glutamine + ATP + H2O (R03905, EC 6.3.5.7). Catalysed by aspartyl-tRNA(Asn)/glutamyl-tRNA(Gln) amidotransferase subunit A: gatA; aspartyl-tRNA(Asn)/glutamyl-tRNA(Gln) amidotransferase subunit B: gatB; aspartyl-tRNA(Asn)/glutamyl-tRNA(Gln) amidotransferase subunit C: gatC.
Glycine => Glycyl-tRNA(Gly). ATP + Glycine + tRNA(Gly) <=> AMP + Diphosphate + Glycyl-tRNA(Gly) (R03654, EC 6.1.1.14). Catalysed by glycyl-tRNA synthetase alpha chain: glyQ (LOK74_12025); glycyl-tRNA synthetase beta chain: glyS (LOK74_12020).
L-Histidine => L-Histidyl-tRNA(His). ATP + L-Histidine + tRNA(His) <=> AMP + Diphosphate + L-Histidyl-tRNA(His) (R03655, EC 6.1.1.21). Catalysed by histidyl-tRNA synthetase: hisS (LOK74_12960).
L-Isoleucine => L-Isoleucyl-tRNA(Ile). ATP + L-Isoleucine + tRNA(Ile) <=> AMP + Diphosphate + L-Isoleucyl-tRNA(Ile) (R03656, EC 6.1.1.5). Catalysed by isoleucyl-tRNA synthetase: ileS (LOK74_05420).
L-Leucine => L-Leucyl-tRNA. ATP + L-Leucine + tRNA(Leu) <=> AMP + Diphosphate + L-Leucyl-tRNA (R03657, EC 6.1.1.4). Catalysed by leucyl-tRNA synthetase: leuS (LOK74_12430).
L-Lysine => L-Lysyl-tRNA. ATP + L-Lysine + tRNA(Lys) <=> AMP + Diphosphate + L-Lysyl-tRNA (R03658, EC 6.1.1.6). Catalysed by lysyl-tRNA synthetase, class II: lysS (LOK74_21795).
L-Methionine => L-Methionyl-tRNA. ATP + L-Methionine + tRNA(Met) <=> AMP + Diphosphate + L-Methionyl-tRNA (R03659, EC 6.1.1.10). Catalysed by methionyl-tRNA synthetase: metG (LOK74_21290).
L-Methionyl-tRNA + 10-Formyltetrahydrofolate <=> Tetrahydrofolate + N-Formylmethionyl-tRNA (R03940, EC 2.1.2.9). Catalysed by methionyl-tRNA formyltransferase: fmt (LOK74_05660).
L-Phenylalanine => L-Phenylalanyl-tRNA(Phe). ATP + L-Phenylalanine + tRNA(Phe) <=> AMP + Diphosphate + L-Phenylalanyl-tRNA(Phe) (R03660, EC 6.1.1.20). Catalysed by phenylalanyl-tRNA synthetase alpha chain: pheS (LOK74_14015); phenylalanyl-tRNA synthetase beta chain: pheT (LOK74_14010).
L-Proline => L-Prolyl-tRNA(Pro). ATP + L-Proline + tRNA(Pro) <=> AMP + Diphosphate + L-Prolyl-tRNA(Pro) (R03661, EC 6.1.1.15). Catalysed by prolyl-tRNA synthetase: LOK74_06605.
L-Serine => L-Seryl-tRNA(Ser). ATP + L-Serine + tRNA(Ser) <=> AMP + Diphosphate + L-Seryl-tRNA(Ser) (R03662, EC 6.1.1.11). Catalysed by seryl-tRNA synthetase: serS (LOK74_20935).
L-Threonine => L-Threonyl-tRNA(Thr). ATP + L-Threonine + tRNA(Thr) <=> AMP + Diphosphate + L-Threonyl-tRNA(Thr) (R03663, EC 6.1.1.3). Catalysed by threonyl-tRNA synthetase: thrS (LOK74_14195).
L-Tryptophan => L-Tryptophanyl-tRNA(Trp). ATP + L-Tryptophan + tRNA(Trp) <=> AMP + Diphosphate + L-Tryptophanyl-tRNA(Trp) (R03664, EC 6.1.1.2). Catalysed by tryptophanyl-tRNA synthetase: trpS (LOK74_07820), trpS (LOK74_15915).
L-Valine => L-Valyl-tRNA(Val). ATP + L-Valine + tRNA(Val) <=> AMP + Diphosphate + L-Valyl-tRNA(Val) (R03665, EC 6.1.1.9). Catalysed by valyl-tRNA synthetase: LOK74_13350.
L-Aspartate => L-Aspartyl-tRNA(Asp). tRNA(Asp) + L-Aspartate + ATP <=> L-Aspartyl-tRNA(Asp) + Diphosphate + AMP (R05577, EC 6.1.1.12). Catalysed by aspartyl-tRNA synthetase: aspS (LOK74_12955).
L-Glutamate => L-Glutamyl-tRNA(Glu). tRNA(Glu) + L-Glutamate + ATP <=> L-Glutamyl-tRNA(Glu) + Diphosphate + AMP (R05578, EC 6.1.1.24). Catalysed by nondiscriminating glutamyl-tRNA synthetase: gltX.
L-Serine => L-Seryl-tRNA(Sec). ATP + L-Serine + tRNA(Sec) <=> AMP + Diphosphate + L-Seryl-tRNA(Sec) (R08218, EC 6.1.1.11). Catalysed by seryl-tRNA synthetase: serS.

Other genes on the map
LOK74_14530: tRNA-Ala [K14218]
LOK74_21810: tRNA-Ala [K14218]
LOK74_22270: tRNA-Ala [K14218]
LOK74_23815: tRNA-Ala [K14218]
LOK74_23840: tRNA-Ala [K14218]
LOK74_03585: tRNA-Arg [K14219]
LOK74_11840: tRNA-Arg [K14219]
LOK74_11845: tRNA-Arg [K14219]
LOK74_15555: tRNA-Arg [K14219]
LOK74_18195: tRNA-Arg [K14219]
LOK74_21115: tRNA-Arg [K14219]
LOK74_22325: tRNA-Arg [K14219]
LOK74_01765: tRNA-Asn [K14220]
LOK74_03530: tRNA-Asn [K14220]
LOK74_22285: tRNA-Asn [K14220]
LOK74_23855: tRNA-Asn [K14220]
LOK74_01790: tRNA-Asp [K14221]
LOK74_03555: tRNA-Asp [K14221]
LOK74_18310: tRNA-Asp [K14221]
LOK74_23890: tRNA-Asp [K14221]
LOK74_01820: tRNA-Cys [K14222]
LOK74_11850: tRNA-Cys [K14222]
LOK74_01810: tRNA-Gln [K14223]
LOK74_11900: tRNA-Gln [K14223]
LOK74_22310: tRNA-Gln [K14223]
LOK74_23905: tRNA-Gln [K14223]
LOK74_01775: tRNA-Glu [K14224]
LOK74_03540: tRNA-Glu [K14224]
LOK74_22295: tRNA-Glu [K14224]
LOK74_23875: tRNA-Glu [K14224]
LOK74_01815: tRNA-Gly [K14225]
LOK74_03580: tRNA-Gly [K14225]
LOK74_03600: tRNA-Gly [K14225]
LOK74_11830: tRNA-Gly [K14225]
LOK74_18295: tRNA-Gly [K14225]
LOK74_22320: tRNA-Gly [K14225]
LOK74_22335: tRNA-Gly [K14225]
LOK74_23920: tRNA-Gly [K14225]
LOK74_01805: tRNA-His [K14226]
LOK74_11855: tRNA-His [K14226]
LOK74_21805: tRNA-Ile [K14227]
LOK74_22265: tRNA-Ile [K14227]
LOK74_23810: tRNA-Ile [K14227]
LOK74_23835: tRNA-Ile [K14227]
LOK74_01825: tRNA-Leu [K14228]
LOK74_03575: tRNA-Leu [K14228]
LOK74_03595: tRNA-Leu [K14228]
LOK74_11835: tRNA-Leu [K14228]
LOK74_15545: tRNA-Leu [K14228]
LOK74_17240: tRNA-Leu [K14228]
LOK74_23870: tRNA-Leu [K14228]
LOK74_23915: tRNA-Leu [K14228]
LOK74_03570: tRNA-Lys [K14229]
LOK74_18300: tRNA-Lys [K14229]
LOK74_22315: tRNA-Lys [K14229]
LOK74_23910: tRNA-Lys [K14229]
LOK74_01785: tRNA-Met [K14230]
LOK74_03550: tRNA-Met [K14230]
LOK74_04120: tRNA-Ile [K14230]
LOK74_11865: tRNA-Met [K14230]
LOK74_23865: tRNA-Met [K14230]
LOK74_23885: tRNA-Met [K14230]
LOK74_01795: tRNA-Phe [K14231]
LOK74_18305: tRNA-Phe [K14231]
LOK74_23895: tRNA-Phe [K14231]
LOK74_03590: tRNA-Pro [K14232]
LOK74_09975: tRNA-Pro [K14232]
LOK74_15550: tRNA-Pro [K14232]
LOK74_22330: tRNA-Pro [K14232]
LOK74_01770: tRNA-Ser [K14233]
LOK74_07140: tRNA-Ser [K14233]
LOK74_11760: tRNA-Ser [K14233]
LOK74_11870: tRNA-Ser [K14233]
LOK74_21135: tRNA-Ser [K14233]
LOK74_23860: tRNA-Ser [K14233]
LOK74_03535: tRNA-Thr [K14234]
LOK74_03560: tRNA-Thr [K14234]
LOK74_22290: tRNA-Thr [K14234]
LOK74_23900: tRNA-Thr [K14234]
LOK74_01800: tRNA-Trp [K14235]
LOK74_11860: tRNA-Trp [K14235]
LOK74_03565: tRNA-Tyr [K14236]
LOK74_22305: tRNA-Tyr [K14236]
LOK74_01780: tRNA-Val [K14237]
LOK74_03545: tRNA-Val [K14237]
LOK74_04125: tRNA-Val [K14237]
LOK74_22300: tRNA-Val [K14237]
LOK74_23880: tRNA-Val [K14237]
